Organism: Eubacterium barkeri. Proteins placed by automatic annotation (unreviewed entries).

Sub-pathway: glutathione from L-cysteine and L-glutamate
Step 1 of 2: glutamate--cysteine ligase (EC 6.3.2.2). Genes: SAMN04488579_103140 (A0A1H3CKI0)
  L-cysteine + L-glutamate + ATP = gamma-L-glutamyl-L-cysteine + ADP + phosphate + H(+) [RHEA:13285]

Pathway: glutathione biosynthesis (sulfur metabolism) in Eubacterium barkeri.
